Niacin, NAD and NADP biosynthesis in Citrus clementina

Organism: Citrus clementina. PlantSEED functional roles with their genes and reactions; genes were assigned by protein similarity to curated Arabidopsis enzymes.

NADH pyrophosphatase (EC 3.6.1.22)
  genes: Ciclev10008313m
  H2O + NAD => AMP + 2 H+ + Nicotinamide ribonucleotide
NUDIX hydrolase, NAD diphosphatase (EC 3.6.1.22)
  genes: Ciclev10016214m, Ciclev10017742m
  H2O + NAD => AMP + 2 H+ + Nicotinamide ribonucleotide
Nicotinamide-nucleotide adenylyltransferase (EC 2.7.7.1), eukaryotic PNAT family
  genes: Ciclev10009329m
  ATP + H+ + Nicotinamide ribonucleotide <=> NAD + PPi
  ATP + H+ + Nicotinate ribonucleotide <=> PPi + Deamido-NAD
NAD kinase (EC 2.7.1.23)
  genes: Ciclev10000146m, Ciclev10014881m
  ATP + NAD <=> NADP + ADP + H+
NADH kinase (EC 2.7.1.86)
  genes: Ciclev10014881m, Ciclev10021233m
  ATP + NADH <=> NADPH + ADP + H+
Pyridoxamine 5'-phosphate oxidase (EC 1.4.3.5)
  genes: Ciclev10001057m, Ciclev10000790m
  O2 + Pyridoxine phosphate => Pyridoxal phosphate + H2O2
  H2O + O2 + Pyridoxamine phosphate => NH3 + Pyridoxal phosphate + H2O2
L-aspartate oxidase (EC 1.4.3.16)
  genes: Ciclev10014558m
  O2 + L-Aspartate => H2O2 + Iminoaspartate
Quinolinate synthetase (EC 2.5.1.72)
  genes: Ciclev10019026m
  Glycerone-phosphate + Iminoaspartate => 2 H2O + Phosphate + H+ + Quinolinate
Quinolinate phosphoribosyltransferase [decarboxylating] (EC 2.4.2.19)
  genes: Ciclev10018157m
  CO2 + PPi + Nicotinate ribonucleotide <=> 2 H+ + PRPP + Quinolinate
Nicotinate phosphoribosyltransferase (EC 2.4.2.11)
  genes: Ciclev10025298m
  H+ + Niacin + D-ribulose-1-P <=> Phosphate + Nicotinate D-ribonucleoside
  PPi + Nicotinate ribonucleotide <=> H+ + PRPP + Niacin
5'-nucleotidase (EC 3.1.3.5)
  genes: Ciclev10015763m, Ciclev10005476m, Ciclev10025780m
  H2O + Nicotinamide ribonucleotide <=> Phosphate + N-Ribosylnicotinamide
  H2O + CMP => Phosphate + Cytidine
  H2O + UMP => Phosphate + Uridine
NADH dehydrogenase [ubiquinone] (EC 1.6.5.3) mitochondrial-encoded chain 4, ND4
  genes: Ciclev10027632m
  NADH [inside] + 5 H+ [inside] + Ubiquinone-8 [inside] => NAD [inside] + 4 H+ [outside] + Ubiquinol-8 [inside]
NADH dehydrogenase [ubiquinone] 1 alpha subcomplex subunit 1
  genes: Ciclev10017043m
  NADH [inside] + 5 H+ [inside] + Ubiquinone-8 [inside] => NAD [inside] + 4 H+ [outside] + Ubiquinol-8 [inside]
NADH dehydrogenase [ubiquinone] 1 alpha subcomplex subunit 12
  genes: Ciclev10022653m
  NADH [inside] + 5 H+ [inside] + Ubiquinone-8 [inside] => NAD [inside] + 4 H+ [outside] + Ubiquinol-8 [inside]
NADH dehydrogenase [ubiquinone] 1 alpha subcomplex subunit 13
  genes: Ciclev10006172m
  NADH [inside] + 5 H+ [inside] + Ubiquinone-8 [inside] => NAD [inside] + 4 H+ [outside] + Ubiquinol-8 [inside]
NADH dehydrogenase [ubiquinone] 1 alpha subcomplex subunit 2
  genes: Ciclev10026832m, Ciclev10013280m
  NADH [inside] + 5 H+ [inside] + Ubiquinone-8 [inside] => NAD [inside] + 4 H+ [outside] + Ubiquinol-8 [inside]
NADH dehydrogenase [ubiquinone] 1 alpha subcomplex subunit 5
  genes: Ciclev10006072m
  NADH [inside] + 5 H+ [inside] + Ubiquinone-8 [inside] => NAD [inside] + 4 H+ [outside] + Ubiquinol-8 [inside]
NADH dehydrogenase [ubiquinone] 1 alpha subcomplex subunit 6
  genes: Ciclev10002826m
  NADH [inside] + 5 H+ [inside] + Ubiquinone-8 [inside] => NAD [inside] + 4 H+ [outside] + Ubiquinol-8 [inside]
NADH dehydrogenase [ubiquinone] 1 alpha subcomplex subunit 8
  genes: Ciclev10006197m
  NADH [inside] + 5 H+ [inside] + Ubiquinone-8 [inside] => NAD [inside] + 4 H+ [outside] + Ubiquinol-8 [inside]
NADH dehydrogenase [ubiquinone] 1 alpha subcomplex subunit 9
  genes: Ciclev10020464m
  NADH [inside] + 5 H+ [inside] + Ubiquinone-8 [inside] => NAD [inside] + 4 H+ [outside] + Ubiquinol-8 [inside]
NADH dehydrogenase [ubiquinone] 1 beta subcomplex subunit 10
  genes: Ciclev10022984m
  NADH [inside] + 5 H+ [inside] + Ubiquinone-8 [inside] => NAD [inside] + 4 H+ [outside] + Ubiquinol-8 [inside]
NADH dehydrogenase [ubiquinone] 1 beta subcomplex subunit 2
  genes: Ciclev10010113m
  NADH [inside] + 5 H+ [inside] + Ubiquinone-8 [inside] => NAD [inside] + 4 H+ [outside] + Ubiquinol-8 [inside]
NADH dehydrogenase [ubiquinone] 1 beta subcomplex subunit 3
  genes: Ciclev10003044m, Ciclev10003046m
  NADH [inside] + 5 H+ [inside] + Ubiquinone-8 [inside] => NAD [inside] + 4 H+ [outside] + Ubiquinol-8 [inside]
NADH dehydrogenase [ubiquinone] 1 beta subcomplex subunit 7
  genes: Ciclev10017277m
  NADH [inside] + 5 H+ [inside] + Ubiquinone-8 [inside] => NAD [inside] + 4 H+ [outside] + Ubiquinol-8 [inside]
NADH dehydrogenase [ubiquinone] 1 beta subcomplex subunit 8
  genes: Ciclev10022867m
  NADH [inside] + 5 H+ [inside] + Ubiquinone-8 [inside] => NAD [inside] + 4 H+ [outside] + Ubiquinol-8 [inside]
NADH dehydrogenase [ubiquinone] 1 beta subcomplex subunit 9
  genes: Ciclev10029601m
  NADH [inside] + 5 H+ [inside] + Ubiquinone-8 [inside] => NAD [inside] + 4 H+ [outside] + Ubiquinol-8 [inside]
NADH dehydrogenase [ubiquinone] flavoprotein 1 (EC 1.6.5.3) (EC 1.6.99.3)
  genes: Ciclev10033600m
  NADH [inside] + 5 H+ [inside] + Ubiquinone-8 [inside] => NAD [inside] + 4 H+ [outside] + Ubiquinol-8 [inside]
NADH dehydrogenase [ubiquinone] flavoprotein 2 (EC 1.6.5.3) (EC 1.6.99.3)
  genes: Ciclev10021811m
  NADH [inside] + 5 H+ [inside] + Ubiquinone-8 [inside] => NAD [inside] + 4 H+ [outside] + Ubiquinol-8 [inside]
NADH dehydrogenase [ubiquinone] iron-sulfur protein 1 (EC 1.6.5.3) (EC 1.6.99.3)
  genes: Ciclev10019002m
  NADH [inside] + 5 H+ [inside] + Ubiquinone-8 [inside] => NAD [inside] + 4 H+ [outside] + Ubiquinol-8 [inside]
NADH dehydrogenase [ubiquinone] iron-sulfur protein 4
  genes: Ciclev10026686m, Ciclev10017436m, Ciclev10002758m
  NADH [inside] + 5 H+ [inside] + Ubiquinone-8 [inside] => NAD [inside] + 4 H+ [outside] + Ubiquinol-8 [inside]
NADH dehydrogenase [ubiquinone] iron-sulfur protein 5
  genes: Ciclev10033216m
  NADH [inside] + 5 H+ [inside] + Ubiquinone-8 [inside] => NAD [inside] + 4 H+ [outside] + Ubiquinol-8 [inside]
NADH dehydrogenase [ubiquinone] iron-sulfur protein 6
  genes: Ciclev10023015m
  NADH [inside] + 5 H+ [inside] + Ubiquinone-8 [inside] => NAD [inside] + 4 H+ [outside] + Ubiquinol-8 [inside]
NADH dehydrogenase [ubiquinone] iron-sulfur protein 7 (EC 1.6.5.3) (EC 1.6.99.3)
  genes: Ciclev10026474m
  NADH [inside] + 5 H+ [inside] + Ubiquinone-8 [inside] => NAD [inside] + 4 H+ [outside] + Ubiquinol-8 [inside]
NADH dehydrogenase [ubiquinone] iron-sulfur protein 8 (EC 1.6.5.3) (EC 1.6.99.3)
  genes: Ciclev10029226m, Ciclev10010202m, Ciclev10013973m, Ciclev10030456m, Ciclev10013971m
  NADH [inside] + 5 H+ [inside] + Ubiquinone-8 [inside] => NAD [inside] + 4 H+ [outside] + Ubiquinol-8 [inside]
NAD synthetase (EC 6.3.1.5)
  genes: Ciclev10019024m, Ciclev10024991m
  ATP + NH3 + Deamido-NAD <=> NAD + PPi + AMP + H+
Nicotinamidase (EC 3.5.1.19) of PncA family, nonfunctional
  genes: Ciclev10026541m, Ciclev10026617m
  H2O + Nicotinamide <=> NH3 + Niacin
Nicotinamidase (EC 3.5.1.19), plant/cyanobacterial family
  genes: Ciclev10032745m, Ciclev10026349m, Ciclev10029166m
  H2O + Nicotinamide <=> NH3 + Niacin
Nicotinate-nucleotide adenylyltransferase (EC 2.7.7.18), eukaryotic PNAT family
  genes: Ciclev10009329m
  ATP + H+ + Nicotinate ribonucleotide <=> PPi + Deamido-NAD

Class: Cofactors

MetaCyc pathways covered: NAD/NADH phosphorylation and dephosphorylation; pyridine nucleotide cycling (plants); NAD de novo biosynthesis I (from aspartate)